Organism: Mycoplasma marinum. Proteins placed by automatic annotation (unreviewed entries).

Sub-pathway: glycine from L-serine
Step 1 of 1: glycine hydroxymethyltransferase (EC 2.1.2.1). Genes: glyA (C4B24_00305, A0A4R0XR11)
  (6R)-5,10-methylene-5,6,7,8-tetrahydrofolate + glycine + H2O = (6S)-5,6,7,8-tetrahydrofolate + L-serine [RHEA:15481]

Pathway: glycine biosynthesis (amino-acid biosynthesis) in Mycoplasma marinum.
